Prephenate biosynthesis in Dacryopinax primogenitus

Class: Metabolic intermediate biosynthesis. Proteins placed by automatic annotation (unreviewed entries).

Sub-pathway: prephenate from chorismate
Step 1 of 1: chorismate mutase (EC 5.4.99.5). Genes: DACRYDRAFT_21390 (M5G2X2)
  chorismate = prephenate [RHEA:13897]
